Organism: Bacillus selenitireducens MLS10, genome GCF_000093085.1 (Bacilli); 7 of 12 orthologous groups of one pathway present.

- ribA, GTP cyclohydrolase II (COG0807; EC 3.5.4.25): BSEL_RS11140 (WP_041582440.1, 397 aa)
  GTP + 4 H2O = 2,5-diamino-6-hydroxy-4-(5-phosphoribosylamino)-pyrimidine + formate + 2 phosphate + 3 H(+)
- RibD1, Diaminohydroxyphosphoribosylaminopyrimidine deaminase (COG0117; EC 3.5.4.26): BSEL_RS11150 (WP_041581923.1, 363 aa)
  2,5-diamino-6-hydroxy-4-(5-phosphoribosylamino)-pyrimidine + H2O + H(+) = 5-amino-6-(5-phospho-D-ribosylamino)uracil + NH4(+)
- RibD2, 5-amino-6-(5-phosphoribosylamino)uracil reductase (COG1985; EC 1.1.1.193): BSEL_RS11150 (WP_041581923.1, 363 aa)
  5-amino-6-(5-phospho-D-ribitylamino)uracil + NADP(+) = 5-amino-6-(5-phospho-D-ribosylamino)uracil + NADPH + H(+)
- RibB, 3,4-dihydroxy-2-butanone 4-phosphate synthase (COG0108; EC 4.1.99.12): BSEL_RS11140 (WP_041582440.1, 397 aa)
  D-ribulose 5-phosphate = (2S)-2-hydroxy-3-oxobutyl phosphate + formate + H(+)
- RibE, 6,7-dimethyl-8-ribityllumazine synthase (COG0054; EC 2.5.1.78): BSEL_RS11135 (WP_013173113.1, 155 aa)
  (2S)-2-hydroxy-3-oxobutyl phosphate + 5-amino-6-(D-ribitylamino)uracil = 6,7-dimethyl-8-(1-D-ribityl)lumazine + phosphate + 2 H2O + H(+)
- RibC, Riboflavin synthase (COG0307; EC 2.5.1.9): BSEL_RS11145 (WP_013173115.1, 219 aa)
  2 6,7-dimethyl-8-(1-D-ribityl)lumazine + H(+) = 5-amino-6-(D-ribitylamino)uracil + riboflavin
- RibF1, FAD synthase (COG0196; EC 2.7.7.2): BSEL_RS09180 (WP_013172723.1, 317 aa)
  FMN + ATP + H(+) = FAD + diphosphate
Not found in this genome: gch3 (COG2429), ArfB (COG1402), RibCA (COG1731), RifK (COG1339), RibL (COG0615)

Pathway or system: Riboflavin/FAD biosynthesis.
